Apoptosis - Perognathus longimembris pacificus (Pacific pocket mouse)
KEGG pathway plop04210
Organism: Perognathus longimembris pacificus (Pacific pocket mouse) (Eukaryotes > Animals > Mammals > Rodents)
Derived from the reference map by orthology, which does not show that the pathway is active here.
Class: Cellular Processes > Cell growth and death

Apoptosis is a genetically programmed process for the elimination of damaged or redundant cells by activation of caspases (aspartate-specific cysteine proteases). The onset of apoptosis is controlled by numerous interrelating processes. The 'extrinsic' pathway involves stimulation of members of the tumor necrosis factor (TNF) receptor subfamily, such as TNFRI, CD95/Fas or TRAILR (death receptors), located at the cell surface, by their specific ligands, such as TNF-alpha, FasL or TRAIL, respectively. The 'intrinsic' pathway is activated mainly by non-receptor stimuli, such as DNA damage, ER stress, metabolic stress, UV radiation or growth-factor deprivation. The central event in the 'intrinsic' pathway is the mitochondrial outer membrane permeabilization (MOMP), which leads to the release of cytochrome c. These two pathways converge at the level of effector caspases, such as caspase-3 and caspase-7. The third major pathway is initiated by the constituents of cytotoxic granules (e.g. Perforin and Granzyme B) that are released by CTLs (cytotoxic T-cells) and NK (natural killer) cells. Granzyme B, similarly to the caspases, cleaves its substrates after aspartic acid residues, suggesting that this protease has the ability to activate members of the caspase family directly. It is the balance between the pro-apoptotic and anti-apoptotic signals that eventually determines whether cells will undergo apoptosis, survive or proliferate. TNF family of ligands activates anti-apoptotic or cell-survival signals as well as apoptotic signals. NGF and Interleukin-3 promotes the survival, proliferation and differentiation of neurons or hematopoietic cells, respectively. Withdrawal of these growth factors leads to cell death, as described above.

Interactions and regulation (reference wiring, genes placed by orthology):
Key: -> activation, -| inhibition, => induced expression, =| repressed expression, --- binding, -+- dissociation, ..> indirect effect, -/- lost interaction, ... state change.
Tnfsf10 -> 125339729 [TNFRSF10A_B]/125339733 [TNFRSF10A_B]
125339729 [TNFRSF10A_B]/125339733 [TNFRSF10A_B] -> Fadd
Fadd -> Casp8
Casp8 -> 125341720 [CASP6]; Casp3; Casp7; Bid
125341720 [CASP6] -| Lmna/Lmnb2/Lmnb1; Actb group (Actb, Actg1, 125338676 [ACTB_G1], 125339041 [ACTB_G1], 125350357 [ACTB_G1], 125353241 [ACTB_G1])
Casp7 -| Parp1 group (Parp1, Parp2, Parp3, Parp4); Actb group
Casp3 -| Sptan1; Parp1 group; Dffa; Actb group
Faslg -> Fas
Fas -> Fadd; Daxx
Daxx -> Map3k5
Map3k5 -> Mapk9/Mapk8/Mapk10 (phosphorylation)
Mapk9/Mapk8/Mapk10 -| Bcl2l1; Bcl2 (phosphorylation)
Mapk9/Mapk8/Mapk10 -> Bid
Mapk9/Mapk8/Mapk10 -> Bad; Jun; Fos (phosphorylation)
Bad -| Bcl2
Bcl2 -| Bax; Bak1
Bcl2l1 -| Bax; Bak1
Fos => Tp53; Fas; Faslg; Bcl2l11; Hrk
Jun => Tp53; Fas; Faslg; Bcl2l11; Hrk
Cflar -| Casp8
the complex of Traf2 + Ern1 -> Map3k5
Eif2ak3 phosphorylates Eif2s1
Eif2s1 -> Atf4
Atf4 => Ddit3
Ddit3 -| Bcl2l1; Bcl2 (indirect effect)
Calcium cation -> Capn1/Capn2
Nol3 =| Casp8
125345053 [GZMB]/125363502 [GZMB] -| Tuba8 group (Tuba8, Tuba4a, Tuba1c, Tubal3, 125349348 [TUBA], 125349353 [TUBA], 125365187 [TUBA], 125365195 [TUBA]); Mcl1; Lmna/Lmnb2/Lmnb1; Parp1 group; Dffa
125345053 [GZMB]/125363502 [GZMB] -> Casp3; Casp7; Casp8; Bid
Traf2 -> Dab2ip; Map3k14
Dab2ip -> Map3k5
Map3k14 -> Chuk/Ikbkb/Ikbkg (phosphorylation)
Chuk/Ikbkb/Ikbkg phosphorylates Nfkbia
Nfkbia -+- Nfkb1/Rela
Nfkb1/Rela => Ptpn13; Cflar; Birc2/Xiap/Birc5; Gadd45g/Gadd45b/Gadd45a; Traf1/Traf2; Bcl2l1; Bcl2a1
the complex of Fadd + Tradd -> Casp8
the complex of Casp2 + Pidd1 -> Bid
Ctsb group (Ctsb, Ctsc, Ctsd, Ctsf, Ctsh, Ctsk, Ctso, Ctss, Ctsw, Ctsz, 125368313 [CTSH], 125339636 [CTSL], 125339665 [CTSL], 125341611 [CTSL], 125345279 [CTSL], 125355241 [CTSL], 125355250 [CTSL]) -| Bcl2l1; Bcl2; Birc2/Xiap/Birc5
Ctsb group -> Bid
Birc2/Xiap/Birc5 -| Casp9; Casp3; Casp7
Casp9 -| Parp1 group
Casp9 -> 125341720 [CASP6]; Casp3; Casp7
Mcl1 -| Bcl2l11
Bcl2l11 -| Bcl2l1; Bcl2
Bcl2l11 -> Bax
Diablo/125358033 [DIABLO] -| Birc2/Xiap/Birc5
Septin4 -| Birc2/Xiap/Birc5
Htra2 -| Birc2/Xiap/Birc5
Atm -> Tp53 (phosphorylation)
Tp53 => Bak1; Bax; Pidd1; Bid; Apaf1; Fas; 125339729 [TNFRSF10A_B]/125339733 [TNFRSF10A_B]; Bbc3; Pmaip1
Pmaip1 -| Bcl2; Bcl2l1
Bbc3 -| Bcl2; Bcl2l1
125340682 [CYC] group (125340682 [CYC], 125342686 [CYC], 125343758 [CYC], 125343937 [CYC], 125346485 [CYC], 125346688 [CYC], 125346809 [CYC], 125346839 [CYC], 125349968 [CYC], 125350033 [CYC], 125352267 [CYC], 125353077 [CYC], 125353474 [CYC], 125357681 [CYC], 125363102 [CYC], 125363274 [CYC], 125365590 [CYC], 125366846 [CYC]) -> Casp9
125340682 [CYC] group --- Apaf1
Apaf1 -> Casp9
Ngf -> Ntrk1
Ntrk1 -> Pik3cb group (Pik3cb, Pik3ca, Pik3cd, Pik3r2, Pik3r3, Pik3r1); Hras/Kras/Nras (indirect effect)
Hras/Kras/Nras -> Raf1
Raf1 -> Map2k1/Map2k2 (phosphorylation)
Map2k1/Map2k2 -> Mapk3/Mapk1 (phosphorylation)
Mapk3/Mapk1 => Bcl2 (indirect effect)
Pik3cb group -> Phosphatidylinositol-3,4,5-trisphosphate
Phosphatidylinositol-3,4,5-trisphosphate -> Pdpk1
Pdpk1 -> Akt2 group (Akt2, Akt3, Akt1, 125363440 [AKT]) (phosphorylation)
Akt2 group -| Bad (phosphorylation)
Akt2 group -> Chuk/Ikbkb/Ikbkg (phosphorylation)
Csf2rb/125345392 [IL3RA] -> Hras/Kras/Nras
Csf2rb/125345392 [IL3RA] -> Pik3cb group (indirect effect)

Genes:
Ctsh (125338662): LOW QUALITY PROTEIN: pro-cathepsin H [K01366; EC 3.4.22.16]
125338676: actin, cytoplasmic 1-like [K05692]
Actb (125338866): actin, cytoplasmic 1 [K05692]
Bax (125338870): apoptosis regulator BAX [K02159]
Akt2 (125338979): RAC-beta serine/threonine-protein kinase [K04456; EC 2.7.11.1]
125339041: actin, cytoplasmic 1-like [K05692]
Ikbkb (125339226): inhibitor of nuclear factor kappa-B kinase subunit beta [K07209; EC 2.7.11.10]
Casp3 (125339355): caspase-3 isoform X1 [K02187; EC 3.4.22.56]
Ctsb (125339475): cathepsin B isoform X1 [K01363; EC 3.4.22.1]
125339636: procathepsin L-like [K01365; EC 3.4.22.15]
125339665: procathepsin L-like [K01365; EC 3.4.22.15]
125339729: tumor necrosis factor receptor superfamily member 10A/B [K04722]
125339733: tumor necrosis factor receptor superfamily member 10A/B [K04722]
Map2k1 (125340362): dual specificity mitogen-activated protein kinase kinase 1 [K04368; EC 2.7.12.2]
125340682: cytochrome c [K08738]
Mapk3 (125340801): mitogen-activated protein kinase 3 [K04371; EC 2.7.11.24]
Pdpk1 (125341041): 3-phosphoinositide-dependent protein kinase 1 isoform X1 [K06276; EC 2.7.11.1]
125341611: procathepsin L-like [K01365; EC 3.4.22.15]
Nfkb1 (125341680): nuclear factor NF-kappa-B p105 subunit isoform X1 [K02580]
125341720: caspase 6 [K04396; EC 3.4.22.59]
Mapk9 (125341845): mitogen-activated protein kinase 9 isoform X1 [K04440; EC 2.7.11.24]
Pik3cb (125342393): phosphatidylinositol 4,5-bisphosphate 3-kinase catalytic subunit beta isoform [K00922; EC 2.7.1.153]
125342686: cytochrome c [K08738]
Parp3 (125342695): protein mono-ADP-ribosyltransferase PARP3 isoform X1 [K10798; EC 2.4.2.-]
Bid (125342721): BH3-interacting domain death agonist [K04726]
Itpr2 (125342841): LOW QUALITY PROTEIN: inositol 1,4,5-trisphosphate receptor type 2 [K04959]
Tuba8 (125342868): tubulin alpha-8 chain isoform X1 [K07374]
Kras (125342925): GTPase KRas isoform X1 [K07827]
Ikbkg (125343265): NF-kappa-B essential modulator isoform X1 [K07210]
Prf1 (125343343): perforin-1 [K07818]
Xiap (125343374): E3 ubiquitin-protein ligase XIAP [K04725; EC 2.3.2.27]
Aifm1 (125343525): apoptosis-inducing factor 1, mitochondrial [K04727; EC 1.-.-.-]
125343758: cytochrome c [K08738]
125343937: cytochrome c [K08738]
125345053: granzyme B [K01353; EC 3.4.21.79]
125345279: procathepsin L-like [K01365; EC 3.4.22.15]
125345392: interleukin 3 receptor alpha [K04737]
Casp7 (125346044): caspase-7 [K04397; EC 3.4.22.60]
Chuk (125346167): inhibitor of nuclear factor kappa-B kinase subunit alpha isoform X1 [K04467; EC 2.7.11.10]
Fas (125346313): tumor necrosis factor receptor superfamily member 6 [K04390]
125346485: cytochrome c [K08738]
Mapk8 (125346549): mitogen-activated protein kinase 8 isoform X1 [K04440; EC 2.7.11.24]
125346688: cytochrome c [K08738]
Gadd45g (125346769): growth arrest and DNA damage-inducible protein GADD45 gamma [K04402]
125346809: cytochrome c [K08738]
125346839: cytochrome c [K08738]
Casp2 (125347263): caspase-2 isoform X1 [K02186; EC 3.4.22.55]
Traf1 (125347818): TNF receptor-associated factor 1 [K03172]
Hrk (125347977): activator of apoptosis harakiri [K02512]
Dab2ip (125348051): disabled homolog 2-interacting protein [K19901]
Parp4 (125348449): protein mono-ADP-ribosyltransferase PARP4 isoform X1 [K10798; EC 2.4.2.-]
Map2k2 (125348606): dual specificity mitogen-activated protein kinase kinase 2 [K04369; EC 2.7.12.2]
Lmnb2 (125348622): lamin-B2 [K07611]
Gadd45b (125348658): growth arrest and DNA damage-inducible protein GADD45 beta [K04402]
Pik3r2 (125348916): phosphatidylinositol 3-kinase regulatory subunit beta [K02649]
Diablo (125349163): diablo IAP-binding mitochondrial protein [K10522]
Mapk1 (125349325): mitogen-activated protein kinase 1 [K04371; EC 2.7.11.24]
125349348: tubulin alpha-3 chain [K07374]
125349353: tubulin alpha-3 chain isoform X1 [K07374]
Atm (125349550): serine-protein kinase ATM isoform X1 [K04728; EC 2.7.11.1]
Birc2 (125349685): baculoviral IAP repeat-containing protein 2 isoform X1 [K16060]
Sptan1 (125349751): spectrin alpha chain, non-erythrocytic 1 isoform X1 [K06114]
125349968: cytochrome c [K08738]
Endog (125350026): endonuclease G, mitochondrial [K01173]
125350033: cytochrome c [K08738]
Tuba4a (125350280): tubulin alpha-4A chain [K07374]
125350357: actin, cytoplasmic 2-like isoform X1 [K05692]
Cflar (125350402): CASP8 and FADD-like apoptosis regulator isoform X1 [K04724]
Casp8 (125350403): caspase-8 [K04398; EC 3.4.22.61]
Traf2 (125351527): TNF receptor-associated factor 2 [K03173; EC 2.3.2.27]
Pik3ca (125351954): phosphatidylinositol 4,5-bisphosphate 3-kinase catalytic subunit alpha isoform [K00922; EC 2.7.1.153]
Tnfsf10 (125351974): tumor necrosis factor ligand superfamily member 10 [K04721]
125352267: cytochrome c [K08738]
Itpr3 (125352691): inositol 1,4,5-trisphosphate receptor type 3 [K04960]
Bak1 (125352692): bcl-2 homologous antagonist/killer [K14021]
Daxx (125352700): death domain-associated protein 6 isoform X1 [K02308]
Tnf (125352808): tumor necrosis factor [K03156]
Ripk1 (125353067): receptor-interacting serine/threonine-protein kinase 1 isoform X1 [K02861; EC 2.7.11.1]
125353077: cytochrome c [K08738]
125353241: actin, cytoplasmic 2-like [K05692]
Bcl2l1 (125353354): bcl-2-like protein 1 isoform X1 [K04570]
125353474: cytochrome c [K08738]
Ctsz (125353929): cathepsin Z [K08568; EC 3.4.18.1]
Dffb (125354497): LOW QUALITY PROTEIN: DNA fragmentation factor subunit beta [K02311; EC 3.-.-.-]
125354499: DNA fragmentation factor, 40 kD, beta subunit [K02311; EC 3.-.-.-]
Pik3cd (125354550): LOW QUALITY PROTEIN: phosphatidylinositol 4,5-bisphosphate 3-kinase catalytic subunit delta isoform [K00922; EC 2.7.1.153]
Dffa (125354564): DNA fragmentation factor subunit alpha [K02310]
Casp9 (125354603): caspase-9 [K04399; EC 3.4.22.62]
Pik3r3 (125355095): phosphatidylinositol 3-kinase regulatory subunit gamma [K02649]
Jun (125355221): transcription factor Jun [K04448]
125355241: procathepsin L-like [K01365; EC 3.4.22.15]
125355250: procathepsin L-like [K01365; EC 3.4.22.15]
Gadd45a (125355283): growth arrest and DNA damage-inducible protein GADD45 alpha [K04402]
Nras (125355453): GTPase NRas [K07828]
Ngf (125355459): beta-nerve growth factor isoform X1 [K02582]
Bcl2l11 (125356068): bcl-2-like protein 11 isoform X1 [K16341]
Eif2ak3 (125356191): eukaryotic translation initiation factor 2-alpha kinase 3 [K08860; EC 2.7.11.1]
Htra2 (125356383): serine protease HTRA2, mitochondrial [K08669; EC 3.4.21.108]
Map3k5 (125357320): mitogen-activated protein kinase kinase kinase 5 isoform X1 [K04426; EC 2.7.11.25]
125357681: cytochrome c [K08738]
125358033: diablo IAP-binding mitochondrial protein-like [K10522]
Atf4 (125358158): cyclic AMP-dependent transcription factor ATF-4 [K04374]
Nol3 (125358307): nucleolar protein 3 [K28177]
Tradd (125358313): tumor necrosis factor receptor type 1-associated DEATH domain protein [K03171]
Parp2 (125358515): poly [ADP-ribose] polymerase 2 [K10798, K28005; EC 2.4.2.-, 2.4.2.30]
Csf2rb (125358617): cytokine receptor common subunit beta [K04738]
Itpr1 (125358763): inositol 1,4,5-trisphosphate receptor type 1 isoform X1 [K04958]
Raf1 (125358819): RAF proto-oncogene serine/threonine-protein kinase isoform X1 [K04366; EC 2.7.11.1]
Lmna (125359056): lamin [K12641]
Mcl1 (125359248): induced myeloid leukemia cell differentiation protein Mcl-1 isoform X1 [K02539]
Lmnb1 (125359409): lamin-B1 [K07611]
Akt3 (125359645): RAC-gamma serine/threonine-protein kinase isoform X1 [K04456; EC 2.7.11.1]
Parp1 (125359685): poly [ADP-ribose] polymerase 1 [K24070; EC 2.4.2.30]
Apaf1 (125359761): apoptotic protease-activating factor 1 isoform X1 [K02084]
Ctsk (125360056): cathepsin K isoform X1 [K01371; EC 3.4.22.38]
Ctss (125360057): cathepsin S [K01368; EC 3.4.22.27]
Capn2 (125360104): calpain-2 catalytic subunit [K03853; EC 3.4.22.53]
Ntrk1 (125360177): high affinity nerve growth factor receptor [K03176; EC 2.7.10.1]
Faslg (125360260): tumor necrosis factor ligand superfamily member 6 [K04389]
Pidd1 (125361206): p53-induced death domain-containing protein 1 isoform X1 [K10130]
Fadd (125361339): FAS-associated death domain protein [K02373]
Ctsc (125361344): dipeptidyl peptidase 1 isoform X1 [K01275; EC 3.4.14.1]
Ctsf (125361387): cathepsin F [K01373; EC 3.4.22.41]
Ctsw (125361632): cathepsin W isoform X1 [K08569; EC 3.4.22.-]
Capn1 (125361658): calpain-1 catalytic subunit [K01367; EC 3.4.22.52]
Ctsd (125361738): cathepsin D [K01379; EC 3.4.23.5]
Rela (125361933): transcription factor p65 isoform X1 [K04735]
Ddit3 (125362282): DNA damage-inducible transcript 3 protein [K04452]
Hras (125362333): GTPase HRas isoform X1 [K02833]
Bad (125362685): bcl2-associated agonist of cell death isoform X1 [K02158]
125363102: cytochrome c [K08738]
Eif2s1 (125363221): eukaryotic translation initiation factor 2 subunit 1 [K03237]
Fos (125363230): protein c-Fos [K04379]
Nfkbia (125363243): NF-kappa-B inhibitor alpha [K04734]
125363274: cytochrome c [K08738]
125363440: RAC serine/threonine-protein kinase [K04456; EC 2.7.11.1]
Akt1 (125363452): RAC-alpha serine/threonine-protein kinase [K04456; EC 2.7.11.1]
125363502: granzyme B [K01353; EC 3.4.21.79]
Bcl2 (125363906): apoptosis regulator Bcl-2 isoform X1 [K02161]
Pmaip1 (125363917): phorbol-12-myristate-13-acetate-induced protein 1 [K10131]
Ptpn13 (125364653): tyrosine-protein phosphatase non-receptor type 13 isoform X1 [K02374]
Mapk10 (125364712): mitogen-activated protein kinase 10 isoform X1 [K04440; EC 2.7.11.24]
Ctso (125364744): cathepsin O [K01374; EC 3.4.22.42]
Tuba1c (125365180): tubulin alpha-1C chain [K07374]
125365187: tubulin alpha-1A chain [K07374]
125365195: tubulin alpha-1B chain [K07374]
Birc5 (125365370): baculoviral IAP repeat-containing protein 5 [K08731]
Map3k14 (125365518): mitogen-activated protein kinase kinase kinase 14 [K04466; EC 2.7.11.25]
125365590: cytochrome c [K08738]
Tp53 (125365886): cellular tumor antigen p53 [K04451]
Ern1 (125366243): serine/threonine-protein kinase/endoribonuclease IRE1 isoform X1 [K08852; EC 2.7.11.1, 3.1.26.-]
Septin4 (125366456): septin-4 isoform X1 [K16943]
Actg1 (125366560): actin, cytoplasmic 2 [K05692]
125366846: cytochrome c [K08738]
Tubal3 (125367336): tubulin alpha chain-like 3 [K07374]
Pik3r1 (125367817): phosphatidylinositol 3-kinase regulatory subunit alpha isoform X1 [K02649]
Bcl2a1 (125368250): bcl-2-related protein A1 [K02162]
Bbc3 (125368306): bcl-2-binding component 3 isoform X1 [K10132]
125368313: cathepsin H [K01366; EC 3.4.22.16]

Compounds on the reference map, across all species:
Hydrogen peroxide; Calcium cation; Sphingosine; Phosphatidylinositol-3,4,5-trisphosphate

Related pathways:
MAPK signaling pathway; Calcium signaling pathway; NF-kappa B signaling pathway; p53 signaling pathway; Protein processing in endoplasmic reticulum; PI3K-Akt signaling pathway; Natural killer cell mediated cytotoxicity; TNF signaling pathway
